NAD(+) biosynthesis in Indicator maculatus

Class: Cofactor biosynthesis. Proteins placed by automatic annotation (unreviewed entries).

Sub-pathway: nicotinamide D-ribonucleotide from 5-phospho-alpha-D-ribose 1-diphosphate and nicotinamide
Step 1 of 1: nicotinamide phosphoribosyltransferase (EC 2.4.2.12). Genes: Nampt (INDMAC_R12983, A0A7L1GRA3)
  beta-nicotinamide D-ribonucleotide + diphosphate = 5-phospho-alpha-D-ribose 1-diphosphate + nicotinamide + H(+) [RHEA:16149]

Sub-pathway: nicotinate D-ribonucleotide from nicotinate
Step 1 of 1: nicotinate phosphoribosyltransferase (EC 6.3.4.21). Genes: Naprt (INDMAC_R11027, A0A7L1GT60)
  5-phospho-alpha-D-ribose 1-diphosphate + nicotinate + ATP + H2O = nicotinate beta-D-ribonucleotide + ADP + phosphate + diphosphate [RHEA:36163]

Sub-pathway: deamido-NAD(+) from nicotinate D-ribonucleotide
Step 1 of 1: nicotinate-nucleotide adenylyltransferase (EC 2.7.7.18); nicotinamide-nucleotide adenylyltransferase (EC 2.7.7.1). Genes: Nmnat1 (INDMAC_R13275, A0A7L1GIX8), Nmnat3 (INDMAC_R03268, A0A7L1H1L7)
  nicotinate beta-D-ribonucleotide + ATP + H(+) = deamido-NAD(+) + diphosphate [RHEA:22860]
  beta-nicotinamide D-ribonucleotide + ATP + H(+) = diphosphate + NAD(+) [RHEA:21360]

Not placed at a step:
Other members. Genes: Nadsyn1 (INDMAC_R08195, A0A7L1G0C7)
